Riboflavin/FAD biosynthesis in Kaustia mangrovi R1DC25

Genome GCF_015482775.1 (Alphaproteobacteria); 7 of 12 orthologous groups present.

- ribA, GTP cyclohydrolase II (COG0807; EC 3.5.4.25): HW532_RS04445 (WP_213163250.1, 378 aa)
  GTP + 4 H2O = 2,5-diamino-6-hydroxy-4-(5-phosphoribosylamino)-pyrimidine + formate + 2 phosphate + 3 H(+)
- RibD1, Diaminohydroxyphosphoribosylaminopyrimidine deaminase (COG0117; EC 3.5.4.26): HW532_RS20780 (WP_213162280.1, 379 aa)
  2,5-diamino-6-hydroxy-4-(5-phosphoribosylamino)-pyrimidine + H2O + H(+) = 5-amino-6-(5-phospho-D-ribosylamino)uracil + NH4(+)
- RibD2, 5-amino-6-(5-phosphoribosylamino)uracil reductase (COG1985; EC 1.1.1.193): HW532_RS20780 (WP_213162280.1, 379 aa)
  5-amino-6-(5-phospho-D-ribitylamino)uracil + NADP(+) = 5-amino-6-(5-phospho-D-ribosylamino)uracil + NADPH + H(+)
- RibB, 3,4-dihydroxy-2-butanone 4-phosphate synthase (COG0108; EC 4.1.99.12): HW532_RS04445 (WP_213163250.1, 378 aa)
  D-ribulose 5-phosphate = (2S)-2-hydroxy-3-oxobutyl phosphate + formate + H(+)
- RibE, 6,7-dimethyl-8-ribityllumazine synthase (COG0054; EC 2.5.1.78): HW532_RS20790 (WP_213162282.1, 146 aa)
  (2S)-2-hydroxy-3-oxobutyl phosphate + 5-amino-6-(D-ribitylamino)uracil = 6,7-dimethyl-8-(1-D-ribityl)lumazine + phosphate + 2 H2O + H(+)
- RibC, Riboflavin synthase (COG0307; EC 2.5.1.9): HW532_RS20785 (WP_213162281.1, 202 aa)
  2 6,7-dimethyl-8-(1-D-ribityl)lumazine + H(+) = 5-amino-6-(D-ribitylamino)uracil + riboflavin
- RibF1, FAD synthase (COG0196; EC 2.7.7.2): HW532_RS05210 (WP_213163380.1, 334 aa)
  FMN + ATP + H(+) = FAD + diphosphate
Not found in this genome: gch3 (COG2429), ArfB (COG1402), RibCA (COG1731), RifK (COG1339), RibL (COG0615)
